Pathway: RNA polymerase - Pelodictyon luteolum
KEGG pathway plt03020
Organism: Pelodictyon luteolum (Prokaryotes > Bacteria > Chlorobiota > Pelodictyon)
Projected from a reference pathway through KEGG orthologs, so not all of it need apply to this organism.
Class: Genetic Information Processing > Transcription

## Genes
- Plut_1962: DNA-directed RNA polymerase subunit beta [K03043; EC 2.7.7.6]
- Plut_1961: DNA-directed RNA polymerase subunit beta' [K03046; EC 2.7.7.6]
- Plut_0207: DNA-directed RNA polymerase subunit alpha [K03040; EC 2.7.7.6]
